Phospholipid metabolism in Sulfurimonas marina

Class: Lipid metabolism. Proteins placed by automatic annotation (unreviewed entries).

Member: acyl phosphate:glycerol-3-phosphate acyltransferase (EC 2.3.1.275). Genes: plsY (FJR03_07890, A0A7M1AW68)
  an acyl phosphate + sn-glycerol 3-phosphate = a 1-acyl-sn-glycero-3-phosphate + phosphate [RHEA:34075]
Member: phosphate acyltransferase (EC 2.3.1.274). Genes: plsX (FJR03_01960, A0A7M1AT24)
  a fatty acyl-[ACP] + phosphate = an acyl phosphate + holo-[ACP] [RHEA:42292]
